MapMan bin: RNA biosynthesis > transcriptional activation > GRF-GIF transcriptional complex > GIF cofactor component
Species: Cyanidioschyzon merolae
Database: MapMan bin assignment (Mercator4 X4, Ensembl Plants 39)
Identifier: 15.7.35.2
Parent bin: RNA biosynthesis > transcriptional activation > GRF-GIF transcriptional complex

Genes assigned to this bin (1):
- CYME_CMO298C (hypothetical protein)
